Lipoprotein biosynthesis (N-acyl transfer) in Mycolicibacterium duvalii

Class: Protein modification. Proteins placed by automatic annotation (unreviewed entries).

Member: apolipoprotein N-acyltransferase (EC 2.3.1.269). Genes: lnt (MDUV_10810, A0A7I7JYG2)
  N-terminal S-1,2-diacyl-sn-glyceryl-L-cysteinyl-[lipoprotein] + a glycerophospholipid = N-acyl-S-1,2-diacyl-sn-glyceryl-L-cysteinyl-[lipoprotein] + a 2-acyl-sn-glycero-3-phospholipid + H(+) [RHEA:48228]
